Lysine biosynthesis in Pirellulimonas nuda Pla175

Genome GCF_007750855.1 (Planctomycetota); 9 of 12 orthologous groups present.

- MetL1, Aspartate kinase (COG0527; EC 2.7.2.4): Pla175_RS20260 (WP_145289713.1, 592 aa)
- Asd, Aspartate-semialdehyde dehydrogenase (COG0136; EC 1.2.1.11): Pla175_RS08570 (WP_145283182.1, 338 aa)
- DapA, 4-hydroxy-tetrahydrodipicolinate synthase (COG0329; EC 4.3.3.7): Pla175_RS10680 (WP_231954330.1, 308 aa), Pla175_RS15810 (WP_145287045.1, 316 aa), Pla175_RS16230 (WP_145287286.1, 295 aa), Pla175_RS19210 (WP_145289080.1, 344 aa), Pla175_RS21500 (WP_145290446.1, 323 aa)
- DapB, 4-hydroxy-tetrahydrodipicolinate reductase (COG0289; EC 1.17.1.8): Pla175_RS05670 (WP_145281970.1, 267 aa)
- AbgB, N-acetyldiaminopimelate deacetylase (COG1473; EC 3.5.1.47): Pla175_RS22765 (WP_145291092.1, 433 aa)
- DapF, Diaminopimelate epimerase (COG0253; EC 5.1.1.7): Pla175_RS03485 (WP_145281309.1, 278 aa)
- LysA, Diaminopimelate decarboxylase (COG0019; EC 4.1.1.20): Pla175_RS02610 (WP_145281066.1, 451 aa), Pla175_RS14520 (WP_231953907.1, 480 aa)
- LysX, LysW-2-aminoadipate ligase (COG0189; EC 6.3.2.43): Pla175_RS06015 (WP_145282110.1, 301 aa), Pla175_RS15140 (WP_145286675.1, 348 aa), Pla175_RS19810 (WP_145289458.1, 291 aa)
- Saccharopine reductase, EC 1.5.1.10 (COG1748): Pla175_RS05280 (WP_145281812.1, 381 aa)
Not found in this genome: DapD (COG2171), ARO8 (COG1167), Lys2b (COG3320)
